MapMan bin: Protein translocation > plasmodesmata intercellular trafficking > regulatory protein (MPB2C)
Species: Citrus clementina
Database: MapMan bin assignment (PLAZA 5.0)
Identifier: 23.6.2
Parent bin: Protein translocation > plasmodesmata intercellular trafficking

Genes assigned to this bin (1):
- LOC18048373 (protein MICROTUBULE BINDING PROTEIN 2C)
